# Amino acid metabolism > degradation > branched-chain amino acid > branched-chain alpha-keto acid dehydrogenase complex > dihydrolipoamide dehydrogenase component E3

Organism: Durio zibethinus
Source: MapMan bin assignment (PLAZA 5.0)

Genes assigned to this bin (2):
- Duzib151G0855
- Duzib212G0364

Identifier: 4.2.7.2.3
Parent bin: Amino acid metabolism > degradation > branched-chain amino acid > branched-chain alpha-keto acid dehydrogenase complex
